Chloroalkane and chloroalkene degradation - Vallitalea pronyensis
KEGG pathway vpy00625
Organism: Vallitalea pronyensis (Prokaryotes > Bacteria > Clostridia > Vallitalea)
Projected from a reference pathway through KEGG orthologs, so not all of it need apply to this organism.
Class: Metabolism > Xenobiotics biodegradation and metabolism

Reactions:
Chloroacetaldehyde => Chloroacetic acid. Chloroacetaldehyde + NAD+ + H2O <=> Chloroacetic acid + NADH + H+ (R05286, EC 1.2.1.3). Catalysed by aldehyde dehydrogenase (NAD+): HZI73_14310.
trans-3-Chloro-2-propene-1-ol => trans-3-Chloroallyl aldehyde. trans-3-Chloro-2-propene-1-ol + NAD+ <=> trans-3-Chloroallyl aldehyde + NADH + H+ (R05233, EC 1.1.1.1). Catalysed by acetaldehyde dehydrogenase / alcohol dehydrogenase: adhE (HZI73_01860); alcohol dehydrogenase: yiaY (HZI73_00150).
trans-3-Chloroallyl aldehyde => trans-3-Chloroacrylic acid. trans-3-Chloroallyl aldehyde + H2O <=> trans-3-Chloroacrylic acid + 2 H+ (R05237, EC 1.2.1.3). Catalysed by aldehyde dehydrogenase (NAD+): HZI73_14310.
cis-3-Chloro-2-propene-1-ol => cis-3-Chloroallyl aldehyde. cis-3-Chloro-2-propene-1-ol + NAD+ <=> cis-3-Chloroallyl aldehyde + NADH + H+ (R05234, EC 1.1.1.1). Catalysed by acetaldehyde dehydrogenase / alcohol dehydrogenase: adhE; alcohol dehydrogenase: yiaY.
cis-3-Chloroallyl aldehyde => cis-3-Chloroacrylic acid. cis-3-Chloroallyl aldehyde + H2O <=> cis-3-Chloroacrylic acid + 2 H+ (R05238, EC 1.2.1.3). Catalysed by aldehyde dehydrogenase (NAD+): HZI73_14310.
Acetylene => Ethylene. Acetylene + Reduced ferredoxin + 2 H+ + ATP + H2O <=> Ethylene + Oxidized ferredoxin + ADP + Orthophosphate (R05496, EC 1.18.6.1). Catalysed by nitrogenase molybdenum-iron protein alpha chain: nifD (HZI73_16055); nitrogenase iron protein NifH: HZI73_08935, nifH (HZI73_16070); nitrogenase molybdenum-iron protein beta chain: nifK (HZI73_16050).
